Organism: Rhodoblastus acidophilus. Proteins placed by automatic annotation (unreviewed entries).

Sub-pathway: UDP-alpha-D-glucuronate from UDP-alpha-D-glucose
Step 1 of 1: UDP-glucose 6-dehydrogenase (EC 1.1.1.22). Genes: SAMN06265338_10138 (A0A212PVY4)
  UDP-alpha-D-glucose + 2 NAD(+) + H2O = UDP-alpha-D-glucuronate + 2 NADH + 3 H(+) [RHEA:23596]

Pathway: UDP-alpha-D-glucuronate biosynthesis (nucleotide-sugar biosynthesis) in Rhodoblastus acidophilus.
